Secondary metabolism > phenolics biosynthesis > flavonoid biosynthesis > chalcones > chalcone synthase activity > substrate adaptor *(KFB-CHS) of SCF E3 ubiquitin ligase activity
Solanum tuberosum, MapMan bin assignment (Mercator4 v7, UniTato)

Identifier: 8.2.2.2.1.2
Parent bin: Secondary metabolism > phenolics biosynthesis > flavonoid biosynthesis > chalcones > chalcone synthase activity

Genes assigned to this bin (1):
- Soltu.DM.05G009120
